# Cell cycle organisation > mitosis and meiosis > sister chromatid separation > cohesin establishment > cohesin cofactor (WAPL)

Organism: Setaria italica
Source: MapMan bin assignment (PLAZA 5.0)

Genes assigned to this bin (1):
- Seita.9G206200

Identifier: 13.3.4.3.1
Parent bin: Cell cycle organisation > mitosis and meiosis > sister chromatid separation > cohesin establishment
